A KEGG organism pathway
Organism: Vibrio aquimaris (Prokaryotes > Bacteria > other Gammaproteobacteria > Vibrio)
Projected from a reference pathway through KEGG orthologs, so not all of it need apply to this organism.
Only part of this genome's gene assignments is listed here.

[Genes]
  chb (FIV01_11015): N,N'-diacetylchitobiase precursor [K12373; EC 3.2.1.52]
  exo_I (FIV01_12200): Beta-hexosaminidase [K12373; EC 3.2.1.52]

This pathway is Lysosome - Vibrio aquimaris.
KEGG pathway vaq04142
Class: Cellular Processes > Transport and catabolism
